Vesicle trafficking > Golgi-ER retrograde trafficking > vesicle tethering > COG tethering complex > component COG5
Miscanthus sinensis, MapMan bin assignment (PLAZA 5.0)

Identifier: 22.2.3.1.5
Parent bin: Vesicle trafficking > Golgi-ER retrograde trafficking > vesicle tethering > COG tethering complex

Genes assigned to this bin (2):
- Misin16G117200
- Misin17G124500
